Organism: Nocardioides immobilis. Proteins placed by automatic annotation (unreviewed entries).

Sub-pathway: L-valine from pyruvate
Step 1 of 4: acetolactate synthase (EC 2.2.1.6). Genes: D0Z08_06665 (A0A417Y5K9), D0Z08_06670 (A0A417Y5Z3)
  2 pyruvate + H(+) = (2S)-2-acetolactate + CO2 [RHEA:25249]
Step 2 of 4: ketol-acid reductoisomerase (NADP(+)) (EC 1.1.1.86); ketol-acid reductoisomerase [NAD(P)(+)] (EC 1.1.1.383). Genes: ilvC (D0Z08_06660, A0A417Y5P1)
  (2R)-2,3-dihydroxy-3-methylbutanoate + NADP(+) = (2S)-2-acetolactate + NADPH + H(+) [RHEA:22068]
  (2R,3R)-2,3-dihydroxy-3-methylpentanoate + NADP(+) = (S)-2-ethyl-2-hydroxy-3-oxobutanoate + NADPH + H(+) [RHEA:13493]
Step 3 of 4: dihydroxy-acid dehydratase (EC 4.2.1.9). Genes: ilvD (D0Z08_06730, A0A417Y5L9)
  (2R)-2,3-dihydroxy-3-methylbutanoate = 3-methyl-2-oxobutanoate + H2O [RHEA:24809]
  (2R,3R)-2,3-dihydroxy-3-methylpentanoate = (S)-3-methyl-2-oxopentanoate + H2O [RHEA:27694]
Step 4 of 4: branched-chain-amino-acid transaminase (EC 2.6.1.42). Genes: D0Z08_06525 (A0A417Y5R5)
  L-isoleucine + 2-oxoglutarate = (S)-3-methyl-2-oxopentanoate + L-glutamate [RHEA:24801]
  L-valine + 2-oxoglutarate = 3-methyl-2-oxobutanoate + L-glutamate [RHEA:24813]
  L-leucine + 2-oxoglutarate = 4-methyl-2-oxopentanoate + L-glutamate [RHEA:18321]

Pathway: L-valine biosynthesis (amino-acid biosynthesis) in Nocardioides immobilis.
